2763672.3 (emmamglass/ProbioticsAndWomensHealth): Galactose metabolism
Organism: Simiaoa sunii
22 reactions and 34 genes.
The model file names no subsystems; reactions are grouped by the subsystem or pathway that their identifiers have in BiGG, VMH, KEGG or MetaCyc, so a group may be only a fragment of its pathway.
Gene identifiers with a prefix, such as ert:EUR_01350, appear to be sequence matches in KEGG and can belong to other species.

reaction | equation | compartment | EC | gene rule | PMID
rxn34772_c: Galactosylglycerol Galactohydrolase | Galactosylglycerol + H2O <-> Glycerol + Galactose | cytosol | 3.2.1.22 | ert:EUR_01350 or rho:RHOM_06425 or rim:ROI_36280 | -
rxn34778_c: Manninotriose Galactohydrolase | Manninotriose + H2O <-> Galactose + Melibiose | cytosol | 3.2.1.22 | ert:EUR_01350 or rho:RHOM_06425 or rim:ROI_36280 | -
rxn34777_c: Melibiitol Galactohydrolase | Melibiitol + H2O <-> Sorbitol + Galactose | cytosol | 3.2.1.22 | ert:EUR_01350 or rho:RHOM_06425 or rim:ROI_36280 | -
rxn34769_c: Epimelibiose Galactohydrolase | Epimelibiose + H2O <-> D-Mannose + Galactose | cytosol | 3.2.1.22 | ert:EUR_01350 or rho:RHOM_06425 or rim:ROI_36280 | -
rxn34779_c: 3-O-Alpha-D-Galactosyl-1D-Myo-Inositol Galactohydrolase | Galactinol + H2O <-> L-Inositol + Galactose | cytosol | 3.2.1.22 | ert:EUR_01350 or rho:RHOM_06425 or rim:ROI_36280 | -
rxn34770_c: ATP:D-galactose 1-phosphotransferase | ATP + Galactose <-> D-Galactose 1-phosphate + ADP + H+ | cytosol | 2.7.1.6 | rho:RHOM_10940 | -
rxn00701_c: UDPglucose:alpha-D-galactose-1-phosphate uridylyltransferase | UDP-glucose + D-Galactose 1-phosphate <-> UDP-galactose + Glucose-1-phosphate | cytosol | 2.7.7.12 | bpb:bpr_I2842 | -
rxn00358_c: UDP-D-galactopyranose furanomutase | UDP-galactose <-> UDP-D-galacto-1,4-furanose | cytosol | 5.4.99.9 | rum:CK1_38130 or blab:EYS05_02365 | -
rxn38829_c: 4-epimerase | UDP-glucose <-> UDP-galactose | cytosol | 5.1.3.2 | rum:CK1_38220 | -
rxn15139_c: Melibiose Galactohydrolase | Melibiose + H2O <-> alpha-D-Galactose + ALPHA-D-GLUCOSE | cytosol | 3.2.1.22 | ert:EUR_01350 or rho:RHOM_06425 or rim:ROI_36280 | -
rxn38342_c: R06070 | Melitose + H2O <-> Sucrose + alpha-D-Galactose | cytosol | 3.2.1.-, 3.2.1.22 | ert:EUR_01350 or rho:RHOM_06425 or rim:ROI_36280 | -
rxn33488_c: Sucrose Alpha-Glucohydrolase | Sucrose + H2O <-> D-Fructose + ALPHA-D-GLUCOSE | cytosol | 3.2.1.10, 3.2.1.20, 3.2.1.26 | ccel:CCDG5_0774 or tto:Thethe_00436 or zpr:ZPR_0763 or halj:G9465_06350 or bhan:CGC63_02690 or bpb:bpr_I2860 or ptl:AOT13_06350 | -
rxn33560_c: Stachyose Fructohydrolase | H2O + Stachyose <-> D-Fructose + Manninotriose | cytosol | 3.2.1.26 | tto:Thethe_00436 | -
rxn31954_c: Raffinose Fructohydrolase | H2O + Melitose <-> D-Fructose + Melibiose | cytosol | 3.2.1.26 | tto:Thethe_00436 | -
rxn35560_c: Lactose galactohydrolase | beta-Lactose + H2O <-> beta D-Galactose + ALPHA-D-GLUCOSE | cytosol | 3.2.1.108 | hlr:HALLA_21085 or fpal:HYN49_04050 or tsc:TSC_c19250 or rho:RHOM_10625 or byl:A4V09_08790 or fmg:HYN48_03960 or rix:RO1_10620 or meku:HUW50_16155 or lrs:PX52LOC_03356 or cpy:Cphy_2025 or cle:Clole_0250 or psn:Pedsa_3402 | -
rxn38341_c: R03634 | Stachyose + H2O <-> Melitose + alpha-D-Galactose | cytosol | 3.2.1.22 | ert:EUR_01350 or rho:RHOM_06425 or rim:ROI_36280 | -
rxn32803_c: CTP:D-Tagatose 6-phosphate 1-phosphotransferase | D-Tagatose 6-phosphate + CTP <-> D-Tagatose 1,6-biphosphate + H+ + CDP | cytosol | 2.7.1.11 | rix:RO1_25700 | -
rxn32571_c: ITP:D-Tagatose 6-phosphate 1-phosphotransferase | ITP + D-Tagatose 6-phosphate <-> H+ + IDP + D-Tagatose 1,6-biphosphate | cytosol | 2.7.1.11 | rix:RO1_25700 | -
rxn32492_c: UTP:D-Tagatose 6-phosphate 1-phosphotransferase | UTP + D-Tagatose 6-phosphate <-> UDP + H+ + D-Tagatose 1,6-biphosphate | cytosol | 2.7.1.11 | rix:RO1_25700 | -
rxn33087_c: ATP:D-tagatose-6-phosphate 1-phosphotransferase | ATP + D-Tagatose 6-phosphate <-> ADP + H+ + D-Tagatose 1,6-biphosphate | cytosol | 2.7.1.11, 2.7.1.144, 2.7.1.56 | rix:RO1_25700 or cbol:CGC65_12745 or bhu:bhn_I2558 | -
rxn02173_c: D-Galactonate hydro-lyase | D-Galactonate -> 2-Dehydro-3-deoxy-D-galactonate + H2O | cytosol | 4.2.1.6 | anr:Ana3638_15245 | -
rxn15459_c: Protein-N(pai)-phosphohistidine:sugar N(pai)-phosphotransferase | beta-Lactose + Protein N-pros-phosphohistidine <-> Lactose-6-phosphate + Protein histidine | cytosol | 2.7.1.69 | eft:M395_00600 or slg:SLGD_00830 or laca:LAC1533_0055 | -